Urea cycle in Eggerthella lenta CC86D54
Subsystem of AGORA2 Eggerthella lenta CC86D54, a genome-scale metabolic model of Eggerthella lenta CC86D54, version 2.01. It holds 6 reactions and 16 genes.

1. N-acetylglutamate synthase (ACGS), EC 2.3.1.1
   Acetyl-CoA + L-glutamate => N-acetyl-L-glutamate(2-) + CoA + H+  (cytosol)
   Genes: Eggerthella_lenta_CC86D54.CDS.2258 or Eggerthella_lenta_CC86D54.CDS.1348_CDS or Eggerthella_lenta_CC86D54.CDS.1348 or Eggerthella_lenta_CC86D54.CDS.2258_CDS

2. N-acetyl-g-glutamyl-phosphate reductase (AGPR), EC 1.2.1.38
   2-acetamido-5-oxopentanoate + NADP+ + phosphate <=> N-acetyl-L-gamma-glutamyl phosphate(3-) + H+ + NADPH  (cytosol)
   Genes: Eggerthella_lenta_CC86D54.CDS.1347_CDS or Eggerthella_lenta_CC86D54.CDS.1347

3. L-Glutamate 5-Semialdehyde Dehydratase (Spontaneous) (G5SADs)
   L-Glutamate 5-semialdehyde => 1-Pyrroline-5-carboxylate + H2O + H+  (cytosol)

4. Glycine Amidinotransferase, Cytosolic (GLYAMDTRc), EC 2.1.4.1
   L-arginine + Glycine <=> guanidinoacetic acid + Ornithine  (cytosol)
   Genes: Eggerthella_lenta_CC86D54.CDS.355 or Eggerthella_lenta_CC86D54.CDS.355_CDS

5. ornithine carbamoyltransferase (OCBT), EC 2.1.3.3
   Carbamoyl phosphate + Ornithine <=> L-citrulline + H+ + phosphate  (cytosol)
   Genes: Eggerthella_lenta_CC86D54.CDS.1583_CDS or Eggerthella_lenta_CC86D54.CDS.1583 or Eggerthella_lenta_CC86D54.CDS.1504 or Eggerthella_lenta_CC86D54.CDS.1504_CDS

6. Ornithine Decarboxylase (ORNDC), EC 4.1.1.17
   H+ + Ornithine => CO2 + Putrescine  (cytosol)
   Genes: Eggerthella_lenta_CC86D54.CDS.1756 or Eggerthella_lenta_CC86D54.CDS.1756_CDS or Eggerthella_lenta_CC86D54.CDS.139 or Eggerthella_lenta_CC86D54.CDS.139_CDS